Pathway: Folate transport and metabolism - Weissella sagaensis
KEGG pathway wsa04981
Organism: Weissella sagaensis (Prokaryotes > Bacteria > Bacilli > Weissella)
Projected from a reference pathway through KEGG orthologs, so not all of it need apply to this organism.
Only part of this genome's gene assignments is listed here.
Class: Organismal Systems > Digestive system

Genes
  glyA (AB9G37_08525): glycine hydroxymethyltransferase [K00600; EC 2.1.2.1]
